A KEGG organism pathway
Organism: Flavonifractor plautii (Prokaryotes > Bacteria > Clostridia > Flavonifractor)
Derived from the reference map by orthology, which does not show that the pathway is active here.

Interactions and regulation (reference wiring, genes placed by orthology):
A4U99_00920 [nisK] activates A4U99_00925 [nisR] by phosphorylation.
A4U99_00925 [nisR] induces expression of A4U99_00920 [nisK] and A4U99_00925 [nisR].

Genes:
A4U99_17720: RNA-binding protein Hfq [K03666]
A4U99_00805: DNA-binding response regulator [K07667]
A4U99_17545: amino acid ABC transporter substrate-binding protein [K01999]
A4U99_17550: branched-chain amino acid ABC transporter permease [K01997]
A4U99_17555: amino acid ABC transporter permease [K01998]
A4U99_17560: ABC transporter ATP-binding protein [K01995]
A4U99_17565: ABC transporter ATP-binding protein [K01996]
A4U99_00525: AMP-dependent synthetase [K01897; EC 6.2.1.3]
A4U99_05490: cyclic nucleotide-binding protein [K10914]
A4U99_09250: cyclic nucleotide-binding protein [K10914]
A4U99_16560: cyclic nucleotide-binding protein [K10914]
A4U99_13515: hypothetical protein [K15580]
A4U99_01040: peptide ABC transporter [K15580]
A4U99_13535: peptide ABC transporter permease [K15581]
A4U99_01020: peptide ABC transporter permease [K15581]
A4U99_13530: peptide ABC transporter permease [K15582]
A4U99_01025: ABC transporter permease [K15582]
dppD (A4U99_06170): dipeptide ABC transporter ATP-binding protein DppD [K15583]
A4U99_13525: ABC transporter ATP-binding protein [K15583]
A4U99_01030: ABC transporter ATP-binding protein [K15583]
A4U99_13520: ABC transporter ATP-binding protein [K10823]
A4U99_01035: ABC transporter ATP-binding protein [K10823]
A4U99_06360: ABC transporter ATP-binding protein [K10823]
A4U99_02805: ABC transporter substrate-binding protein [K02035]
A4U99_07315: ABC transporter substrate-binding protein [K02035]
A4U99_13435: peptide ABC transporter substrate-binding protein [K02035]
A4U99_06340: hypothetical protein [K02035]
A4U99_06425: ABC transporter substrate-binding protein [K02035]
A4U99_06715: ABC transporter substrate-binding protein [K02035]
A4U99_06720: ABC transporter substrate-binding protein [K02035]
A4U99_06725: ABC transporter substrate-binding protein [K02035]
A4U99_15470: ABC transporter substrate-binding protein [K02035]
A4U99_17390: ABC transporter substrate-binding protein [K02035]
A4U99_06175: ABC transporter substrate-binding protein [K02035]
A4U99_02800: ABC transporter permease [K02033]
A4U99_07320: peptide ABC transporter permease [K02033]
A4U99_06180: peptide ABC transporter permease [K02033]
A4U99_13430: ABC transporter permease [K02033]
A4U99_06345: hypothetical protein [K02033]
A4U99_06430: peptide ABC transporter permease [K02033]
A4U99_06730: peptide ABC transporter permease [K02033]
A4U99_15465: peptide ABC transporter permease [K02033]
A4U99_06350: peptide ABC transporter permease [K02034]
A4U99_02795: nickel ABC transporter permease [K02034]
A4U99_07325: peptide ABC transporter permease [K02034]
A4U99_13425: peptide ABC transporter permease [K02034]
A4U99_06185: ABC transporter permease [K02034]
A4U99_06435: peptide ABC transporter permease [K02034]
A4U99_06735: peptide ABC transporter permease [K02034]
A4U99_15460: GNAT family acetyltransferase [K02034]
A4U99_13420: phosphonate metabolism protein PhnK [K02031]
A4U99_06355: hypothetical protein [K02031]
A4U99_06440: ABC transporter ATP-binding protein [K02031]
A4U99_06740: ABC transporter ATP-binding protein [K02031]
A4U99_15455: ABC transporter ATP-binding protein [K02031]
A4U99_02790: ABC transporter ATP-binding protein [K02031]
A4U99_15450: dipeptide/oligopeptide/nickel ABC transporter ATP-binding protein [K02032]
A4U99_02785: ABC transporter ATP-binding protein [K02032]
A4U99_18055: insertase [K03217]
A4U99_08070: preprotein translocase subunit SecE [K03073]
A4U99_14795: preprotein translocase subunit SecG [K03075]
A4U99_01905: preprotein translocase subunit SecY [K03076]
A4U99_09535: preprotein translocase subunit YajC [K03210]
A4U99_17380: preprotein translocase subunit SecA [K03070; EC 7.4.2.8]
A4U99_12770: signal recognition particle-docking protein FtsY [K03110]
A4U99_09760: signal recognition particle protein [K03106; EC 3.6.5.4]
A4U99_13990: sporulation transcription factor Spo0A [K07699]
A4U99_00920: sensor histidine kinase [K20487; EC 2.7.13.3]
A4U99_00925: DNA-binding response regulator [K20488]

Name of this pathway: Quorum sensing - Flavonifractor plautii
KEGG pathway fpla02024
Class: Cellular Processes > Cellular community - prokaryotes

Quorum sensing (QS) is a regulatory system that allows bacteria to share information about cell density and adjust gene expression accordingly. All QS bacteria produce and release chemical signal molecules called autoinducers (AIs) that increase in concentration as a function of cell density. The most commonly studied AIs belong to one of the following three categories: acylated homoserine lactones, also referred to as AI-1, used by Gram-negative bacteria; peptide signals, used by Gram-positive bacteria; and AI-2, used by both Gram-negative and Gram-positive bacteria. QS can be divided into at least 4 steps: production of AIs by the bacterial cell; release of AIs, either actively or passively, into the surrounding environment; recognition of AIs by specific receptors; and leading to changes in gene regulation once they exceed a threshold concentration. The processes controlled by QS include virulence, competence, conjugation, antibiotic production, motility, sporulation, and biofilm formation.
